L-proline biosynthesis in Plicaturopsis crispa FD-325 SS-3

Class: Amino-acid biosynthesis. Proteins placed by automatic annotation (unreviewed entries).

Sub-pathway: L-glutamate 5-semialdehyde from L-ornithine
Step 1 of 1: ornithine aminotransferase (EC 2.6.1.13). Genes: PLICRDRAFT_47139 (A0A0C9SQE3)
  a 2-oxocarboxylate + L-ornithine = L-glutamate 5-semialdehyde + an L-alpha-amino acid [RHEA:13877]
